Adipogenesis

Organism: Rattus norvegicus
Source: Reactome R-RNO-9843745; GO: regulation of adipose tissue development (GO:1904177)

Inferred computationally, by protein orthology, from the curated human pathway; names of forms and residue numbers follow that pathway's proteins.

PMID: 27552974

Parent pathway: Developmental Biology
Child pathways:
- Transcriptional regulation of white adipocyte differentiation

Participating genes (sub-pathways included) (4): Hdac3, Ncor2, Pparg, Rxra